Streptomycin biosynthesis - Oryzomicrobium terrae
KEGG pathway otr00521
Organism: Oryzomicrobium terrae (Prokaryotes > Bacteria > Betaproteobacteria > Oryzomicrobium)
Projected from a reference pathway through KEGG orthologs, so not all of it need apply to this organism.
Only part of this genome's gene assignments is listed here.
Class: Metabolism > Biosynthesis of other secondary metabolites

## dTDP-L-Rha biosynthesis, Glc-1P => dTDP-L-Rha (module M00793, complete in this genome)
(1) D-Glucose 1-phosphate => dTDP-glucose. dTTP + D-Glucose 1-phosphate <=> Diphosphate + dTDP-glucose (R02328, EC 2.7.7.24). Catalysed by glucose-1-phosphate thymidylyltransferase: rmlA (OTERR_27960).
(2) dTDP-glucose => dTDP-4-oxo-6-deoxy-D-glucose. dTDP-glucose <=> dTDP-4-oxo-6-deoxy-D-glucose + H2O (R06513, EC 4.2.1.46). Catalysed by dTDP-glucose 4,6-dehydratase: rmlB (OTERR_27980).
(3) dTDP-4-oxo-6-deoxy-D-glucose <=> dTDP-4-dehydro-beta-L-rhamnose (R06514, EC 5.1.3.13). Catalysed by dTDP-4-dehydrorhamnose 3,5-epimerase: rmlC (OTERR_27950).
(4) dTDP-4-dehydro-beta-L-rhamnose => dTDP-L-rhamnose. dTDP-L-rhamnose + NADP+ <=> dTDP-4-dehydro-beta-L-rhamnose + NADPH + H+ (R02777, EC 1.1.1.133). Catalysed by dTDP-4-dehydrorhamnose reductase: rmlD (OTERR_27970).

## Further reactions
- D-Glucose 1-phosphate <=> D-Glucose 6-phosphate (R08639, EC 5.4.2.2). Catalysed by phosphomannomutase / phosphoglucomutase: pmm-pgm (OTERR_22660).
- 1D-myo-Inositol 3-phosphate => myo-Inositol. 1D-myo-Inositol 3-phosphate + H2O <=> myo-Inositol + Orthophosphate (R01187, EC 3.1.3.25). Catalysed by myo-inositol-1(or 4)-monophosphatase: suhB1 (OTERR_13960), suhB1 (OTERR_25820).

## Modules complete in this genome
- dTDP-L-Rha biosynthesis, Glc-1P => dTDP-L-Rha (M00793)
